L-leucine biosynthesis in Methylobacterium terricola

Class: Amino-acid biosynthesis. Proteins placed by automatic annotation (unreviewed entries).

Sub-pathway: L-leucine from 3-methyl-2-oxobutanoate
Step 1 of 4: 2-isopropylmalate synthase (EC 2.3.3.13). Genes: leuA (FF100_09715, A0A5C4LL70)
  3-methyl-2-oxobutanoate + acetyl-CoA + H2O = (2S)-2-isopropylmalate + CoA + H(+) [RHEA:21524]
Step 2 of 4: 3-isopropylmalate dehydratase (EC 4.2.1.33). Genes: leuD (FF100_32890, A0A5C4L865), leuD (FF100_30690, A0A5C4L8I7), leuC (FF100_30695, A0A5C4LA66), leuD (FF100_14150, A0A5C4LGA6), leuC (FF100_14145, A0A5C4LHD2), leuC (FF100_13325, A0A5C4LJG2)
  (2R,3S)-3-isopropylmalate = (2S)-2-isopropylmalate [RHEA:32287]
Step 3 of 4: 3-isopropylmalate dehydrogenase (EC 1.1.1.85). Genes: leuB (FF100_30685, A0A5C4LAK4), leuB (FF100_09250, A0A5C4LJ52)
  (2R,3S)-3-isopropylmalate + NAD(+) = 4-methyl-2-oxopentanoate + CO2 + NADH [RHEA:32271]
Step 4 of 4: branched-chain-amino-acid transaminase (EC 2.6.1.42). Genes: ilvE (FF100_08940, A0A5C4LLW7)
  L-valine + 2-oxoglutarate = 3-methyl-2-oxobutanoate + L-glutamate [RHEA:24813]
  L-isoleucine + 2-oxoglutarate = (S)-3-methyl-2-oxopentanoate + L-glutamate [RHEA:24801]
  L-leucine + 2-oxoglutarate = 4-methyl-2-oxopentanoate + L-glutamate [RHEA:18321]
